# RNA degradation - Besnoitia besnoiti
KEGG pathway bbes03018
Organism: Besnoitia besnoiti (Eukaryotes > Protists > Alveolates > Apicomplexans)
Derived from the reference map by orthology, which does not show that the pathway is active here.
Only part of this genome's gene assignments is listed here.
Class: Genetic Information Processing > Folding, sorting and degradation

[Genes]
  BESB_010220: 3' exoribonuclease family, domain 1 domain-containing protein [K11600]
  BESB_044200: 3' exoribonuclease family, domain 1 domain-containing protein [K12587]
  BESB_017850: ABC transporter, ATP-binding domain-containing protein [K12608]
  BESB_074020: DEAD (Asp-Glu-Ala-Asp) box polypeptide DDX6 [K12614; EC 5.6.2.7]
  BESB_079730: LSM domain-containing protein [K12620]
  BESB_011680: LSM3, U6 small nuclear RNA associated isoform 2 family protein [K12622]
